One subsystem of AGORA2 Helicobacter canadensis MIT 98 5491, a genome-scale metabolic model of Helicobacter canadensis MIT 98 5491, version 2.01: 13 reactions and 11 genes.
Reactions are grouped by the subsystem they have in other AGORA2 strains.

1. 5-deoxyadenosine nuclosidase
   5-Deoxyadenosine + H2O -> 5-deoxyribose + Adenine  (cytoplasm)

2. acetylglutamate kinase, EC 2.7.2.8
   N-acetyl-L-glutamate(2-) + ATP -> N-acetyl-L-gamma-glutamyl phosphate(3-) + ADP  (cytoplasm)
   Genes: 537970.9.1302_19_1.peg

3. N-acetylornithine carbamoyltransferase, EC 2.1.3.9
   N(2)-acetyl-L-ornithine + Carbamoyl phosphate -> N-Acetyl-L-citrulline + phosphate  (cytoplasm)
   Genes: 537970.15.peg.999

4. acetylornithine transaminase, EC 2.6.1.11
   N(2)-acetyl-L-ornithine + 2-Oxoglutarate <-> 2-acetamido-5-oxopentanoate + L-glutamate  (cytoplasm)
   Genes: 537970.9.1009_7.peg

5. glutamate 5-kinase, EC 2.7.2.11
   ATP + L-glutamate -> ADP + L-Glutamate 5-phosphate  (cytoplasm)
   Genes: 537970.9.893.peg

6. arginine decarboxylase, EC 4.1.1.19
   L-arginine + H+ -> agmatinium(2+) + CO2  (cytoplasm)
   Genes: 537970.15.peg.439

7. Agmantine deiminase, EC 3.5.3.12
   agmatinium(2+) + H2O -> N-Carbamoylputrescine + Ammonium  (cytoplasm)
   Genes: 537970.15.peg.788

8. N-Carbamoylputrescine amidase, EC 3.5.1.53
   H2O + 2 H+ + N-Carbamoylputrescine -> CO2 + Ammonium + Putrescine  (cytoplasm)
   Genes: 537970.15.peg.1322

9. L-Erythro-4-Hydroxyglutamate:2-Oxoglutarate Aminotransferase, EC 2.6.1.1
   2-Oxoglutarate + erythro-4-hydroxy-L-glutamate(1-) -> 4-hydroxy-2-oxoglutarate(2-) + L-glutamate  (cytoplasm)
   Genes: 537970.15.peg.797 or 537970.15.peg.853

10. L-ProlineNADP+ 5-oxidoreductase, EC 1.5.1.2
   NADP+ + L-proline <-> 1-Pyrroline-5-carboxylate + 2 H+ + NADPH  (cytoplasm)
   Genes: 537970.15.peg.463

11. L-ProlineNAD+ 5-Oxidoreductase, EC 1.5.1.2, 1.5.99.8
   NAD+ + L-proline -> 1-Pyrroline-5-carboxylate + 2 H+ + NADH  (cytoplasm)
   Genes: 537970.15.peg.463

12. Proline Dehydrogenase, EC 1.5.-.-, 1.5.99.8
   FAD + L-proline -> 1-Pyrroline-5-carboxylate + FADH2 + H+  (cytoplasm)
   Genes: 537970.15.peg.1270

13. Proline dehydrogenase (trans-4-Hydroxy-L-proline), EC 1.5.99.8
   trans-4-hydroxy-L-proline + FAD <-> L-1-Pyrroline-3-hydroxy-5-carboxylate + FADH2 + H+  (cytoplasm)
   Genes: 537970.15.peg.1270

Subsystem: Arginine and proline metabolism